Pathway: Oxidative phosphorylation - Gluconobacter albidus
KEGG pathway gal00190
Organism: Gluconobacter albidus (Prokaryotes > Bacteria > Alphaproteobacteria > Gluconobacter)
Derived from the reference map by orthology, which does not show that the pathway is active here.
Class: Metabolism > Energy metabolism

Genes:
  A0U94_09535: pyridine nucleotide-disulfide oxidoreductase [K03885; EC 1.6.5.9]
  A0U94_02455: NADH dehydrogenase [K03885; EC 1.6.5.9]
  A0U94_01345: ubiquinol-cytochrome c reductase iron-sulfur subunit [K00411; EC 7.1.1.8]
  A0U94_01335: ubiquinol-cytochrome C reductase [K00413]
  A0U94_01340: ubiquinol-cytochrome C reductase [K00410]
  A0U94_03445: protoheme IX farnesyltransferase [K02257; EC 2.5.1.141]
  A0U94_03700: cytochrome o ubiquinol oxidase subunit IV [K02300]
  A0U94_03440: hypothetical protein [K02274; EC 7.1.1.9]
  A0U94_03695: cytochrome o ubiquinol oxidase subunit III [K02299]
  A0U94_03690: cytochrome ubiquinol oxidase subunit I [K02298; EC 7.1.1.3]
  A0U94_03685: cytochrome ubiquinol oxidase subunit II [K02297; EC 7.1.1.3]
  A0U94_08470: cytochrome D ubiquinol oxidase subunit I [K00425; EC 7.1.1.7]
  A0U94_08475: ubiquinol oxidase subunit II [K00426; EC 7.1.1.7]
  A0U94_14100: ATP synthase subunit alpha [K02111; EC 7.1.2.2, 7.2.2.1]
  A0U94_14110: ATP synthase subunit beta [K02112; EC 7.1.2.2, 7.2.2.1]
  A0U94_14105: F0F1 ATP synthase subunit gamma [K02115]
  A0U94_14095: ATP synthase F0F1 subunit delta [K02113]
  A0U94_14115: ATP synthase subunit epsilon [K02114]
  A0U94_13210: F0F1 ATP synthase subunit A [K02108]
  A0U94_13195: ATP synthase subunit B [K02109]
  A0U94_13200: ATP synthase F0 subunit B' [K02109]
  A0U94_13205: ATP synthase subunit C [K02110]
  A0U94_09520: metal-transporting ATPase [K01535; EC 7.1.2.1]
  A0U94_11285: inorganic pyrophosphatase [K01507; EC 3.6.1.1]
  A0U94_03790: RNA degradosome polyphosphate kinase [K00937; EC 2.7.4.1]
  A0U94_09755: polyphosphate kinase 2 [K22468; EC 2.7.4.34]

Modules complete in this genome:
  Cytochrome bc1 complex respiratory unit (M00151)
  Cytochrome o ubiquinol oxidase (M00417)
  F-type ATPase, prokaryotes and chloroplasts (M00157)
